A KEGG organism pathway
Organism: Siniperca chuatsi (mandarin fish) (Eukaryotes > Animals > Fishes > other Teleostei)
The steps and any description are KEGG's general ones. This genome's genes are matched to them by orthology.

[Reaction sequence 1 (genes listed for only part of it)]
1) L-Methionine => S-Adenosyl-L-methionine. Orthophosphate + Diphosphate + S-Adenosyl-L-methionine <=> ATP + L-Methionine + H2O (R00177, EC 2.5.1.6). Catalysed by S-adenosylmethionine synthetase: 122868218, mat2b (122887863), mat2ab (122876722), mat1a (122884190), mat2al (122865830), mat2aa (122866040).
2) S-Adenosyl-L-methionine => S-Adenosylmethioninamine. S-Adenosyl-L-methionine + H+ <=> S-Adenosylmethioninamine + CO2 (R00178, EC 4.1.1.50). Catalysed by S-adenosylmethionine decarboxylase: amd1 (122862857).
3) S-Adenosylmethioninamine => 5'-Methylthioadenosine. S-Adenosylmethioninamine + Putrescine <=> 5'-Methylthioadenosine + Spermidine (R01920, EC 2.5.1.16). Catalysed by spermidine synthase: 122883183, srm (122883248).
4) 5'-Methylthioadenosine => 5-Methylthio-D-ribose. Reaction R01401. No gene is listed for this step.
5) 5-Methylthio-D-ribose => S-Methyl-5-thio-D-ribose 1-phosphate. Reaction R04143. No gene is listed for this step.
* Alternative to steps 4-5: 5'-Methylthioadenosine => S-Methyl-5-thio-D-ribose 1-phosphate. 5'-Methylthioadenosine + Orthophosphate <=> Adenine + S-Methyl-5-thio-D-ribose 1-phosphate (R01402, EC 2.4.2.28). Catalysed by 5'-methylthioadenosine phosphorylase: mtap (122872951); purine-nucleoside/S-methyl-5'-thioadenosine phosphorylase / adenosine deaminase: lacc1 (122885142).
6) S-Methyl-5-thio-D-ribose 1-phosphate <=> S-Methyl-5-thio-D-ribulose 1-phosphate (R04420, EC 5.3.1.23). Catalysed by methylthioribose-1-phosphate isomerase: mri1 (122873941).
7) S-Methyl-5-thio-D-ribulose 1-phosphate => 2,3-Diketo-5-methylthiopentyl-1-phosphate. S-Methyl-5-thio-D-ribulose 1-phosphate <=> 2,3-Diketo-5-methylthiopentyl-1-phosphate + H2O (R07392, EC 4.2.1.109). Catalysed by methylthioribulose-1-phosphate dehydratase: 122876263.
8) 2,3-Diketo-5-methylthiopentyl-1-phosphate => 2-Hydroxy-3-keto-5-methylthiopentenyl-1-phosphate. Reaction R07393. No gene is listed for this step.
9) 2-Hydroxy-3-keto-5-methylthiopentenyl-1-phosphate => 1,2-Dihydroxy-5-(methylthio)pent-1-en-3-one. Reaction R07394. No gene is listed for this step.
* Alternative to steps 8-9: 2,3-Diketo-5-methylthiopentyl-1-phosphate => 1,2-Dihydroxy-5-(methylthio)pent-1-en-3-one. 2,3-Diketo-5-methylthiopentyl-1-phosphate + H2O <=> 1,2-Dihydroxy-5-(methylthio)pent-1-en-3-one + Orthophosphate (R07395, EC 3.1.3.77). Catalysed by enolase-phosphatase E1: enoph1 (122865889).
10) 1,2-Dihydroxy-5-(methylthio)pent-1-en-3-one => 4-Methylthio-2-oxobutanoic acid. 1,2-Dihydroxy-5-(methylthio)pent-1-en-3-one + Oxygen <=> 4-Methylthio-2-oxobutanoic acid + Formate (R07364, EC 1.13.11.54). Catalysed by 1,2-dihydroxy-3-keto-5-methylthiopentene dioxygenase: adi1 (122861683).
11) 4-Methylthio-2-oxobutanoic acid => L-Methionine. 4-Methylthio-2-oxobutanoic acid + L-Glutamate <=> L-Methionine + 2-Oxoglutarate (R07396, EC 2.6.1.5). Catalysed by tyrosine aminotransferase: tat (122874450).

[Reaction sequence 2]
1) L-Methionine => S-Adenosyl-L-methionine. Reaction R00177 (122868218, mat2b, mat2ab, mat1a, mat2al, mat2aa), as in step 1 of reaction sequence 1.
2) S-Adenosyl-L-methionine => S-Adenosyl-L-homocysteine. S-Adenosyl-L-methionine + DNA cytosine <=> S-Adenosyl-L-homocysteine + 5-Methylcytosine in DNA (R04858, EC 2.1.1.37). Catalysed by DNA (cytosine-5)-methyltransferase 1: dnmt1 (122868564); DNA (cytosine-5)-methyltransferase 3: 122862743, 122861418; DNA (cytosine-5)-methyltransferase 3B: 122882624, dnmt3bb.1 (122882616), dnmt3ba (122882863).
3) S-Adenosyl-L-homocysteine => L-Homocysteine. S-Adenosyl-L-homocysteine + H2O <=> Adenosine + L-Homocysteine (R00192, EC 3.13.2.1). Catalysed by adenosylhomocysteinase: ahcy (122882428), ahcyl1 (122882936), ahcyl2b (122871058), 122886573, 122874705.
4) L-Serine + L-Homocysteine => L-Cystathionine. L-Serine + L-Homocysteine <=> L-Cystathionine + H2O (R01290, EC 4.2.1.22). Catalysed by cystathionine beta-synthase: cbsa (122871764), cbsb (122885471).

[Further reactions]
* L-Cystathionine => L-Homocysteine. L-Cystathionine + H2O <=> L-Homocysteine + Ammonia + Pyruvate (R01286, EC 4.4.1.13). Catalysed by kynurenine---oxoglutarate transaminase / cysteine-S-conjugate beta-lyase / glutamine---phenylpyruvate transaminase: 122877274, kyat1 (122866171).
* L-Homocysteine => L-Methionine. 5-Methyltetrahydrofolate + L-Homocysteine <=> Tetrahydrofolate + L-Methionine (R00946, EC 2.1.1.13). Catalysed by 5-methyltetrahydrofolate--homocysteine methyltransferase: mtr (122867849).
* L-Cystathionine <=> L-Cysteine. L-Cystathionine + H2O <=> L-Cysteine + Ammonia + 2-Oxobutanoate (R01001, EC 4.4.1.1). Catalysed by cystathionine gamma-lyase: 122878378.
* 4-Methylthio-2-oxobutanoic acid => L-Methionine. L-Methionine + H2O + Oxygen <=> 4-Methylthio-2-oxobutanoic acid + Ammonia + Hydrogen peroxide (R00648, EC 1.4.3.2). Catalysed by L-amino-acid oxidase: 122870147, 122870148, il4i1 (122879528).
* S-Adenosyl-L-methionine => S-Adenosyl-L-homocysteine. S-Adenosyl-L-methionine + Glycine <=> S-Adenosyl-L-homocysteine + Sarcosine (R00367, EC 2.1.1.20). Catalysed by glycine N-methyltransferase: gnmt (122861874).
* S-Adenosylmethioninamine => 5'-Methylthioadenosine. S-Adenosylmethioninamine + Spermidine <=> 5'-Methylthioadenosine + Spermine (R02869, EC 2.5.1.22). Catalysed by spermine synthase: sms (122888489).
* 1,2-Dihydroxy-5-(methylthio)pent-1-en-3-one => 3-(Methylthio)propanoate. 1,2-Dihydroxy-5-(methylthio)pent-1-en-3-one + Oxygen <=> 3-(Methylthio)propanoate + Formate + CO (R07363, EC 1.13.11.53). Catalysed by 1,2-dihydroxy-3-keto-5-methylthiopentene dioxygenase: adi1.
* L-Homocysteine => L-Methionine. Betaine + L-Homocysteine <=> N,N-Dimethylglycine + L-Methionine (R02821, EC 2.1.1.5). Catalysed by betaine-homocysteine S-methyltransferase: 122876422, 122876937, 122876938, 122865754.
* L-Homocysteine => L-Methionine. S-Methyl-L-methionine + L-Homocysteine <=> 2 L-Methionine (R11063, EC 2.1.1.10). Catalysed by homocysteine S-methyltransferase: zgc:172121 (122877605).
* 2-Oxobutanoate <=> (S)-2-Aminobutanoate. (S)-2-Aminobutanoate + 2-Oxoglutarate <=> 2-Oxobutanoate + L-Glutamate (R10991, EC 2.6.1.42). Catalysed by branched-chain amino acid aminotransferase: bcat2 (122869181), bcat1 (122871251).
* (S)-2-Aminobutanoate => gamma-L-Glutamyl-L-2-aminobutyrate. ATP + L-Glutamate + (S)-2-Aminobutanoate <=> ADP + Orthophosphate + gamma-L-Glutamyl-L-2-aminobutyrate (R10993, EC 6.3.2.2). Catalysed by glutamate---cysteine ligase catalytic subunit: gclc (122884427); glutamate---cysteine ligase regulatory subunit: gclm (122877515).
* gamma-L-Glutamyl-L-2-aminobutyrate => Ophthalmate. ATP + gamma-L-Glutamyl-L-2-aminobutyrate + Glycine <=> ADP + Orthophosphate + Ophthalmate (R10994, EC 6.3.2.3). Catalysed by glutathione synthase: gss (122882677).
* 2-Oxobutanoate <=> (S)-2-Aminobutanoate. L-Alanine + 2-Oxobutanoate <=> Pyruvate + (S)-2-Aminobutanoate (R10992, EC 2.6.1.44). Catalysed by alanine-glyoxylate transaminase / (R)-3-amino-2-methylpropionate-pyruvate transaminase: 122865331, 122865333.
* L-Cysteine <=> Pyruvate. L-Cysteine + H2O <=> Hydrogen sulfide + Pyruvate + Ammonia (R00782, EC 4.4.1.1, 4.4.1.13). Catalysed by kynurenine---oxoglutarate transaminase / cysteine-S-conjugate beta-lyase / glutamine---phenylpyruvate transaminase: 122877274, kyat1; cystathionine gamma-lyase: 122878378.
* L-Cysteine => 3-Sulfino-L-alanine. L-Cysteine + Oxygen <=> 3-Sulfino-L-alanine (R00893, EC 1.13.11.20). Catalysed by cysteine dioxygenase: cdo1 (122876932).
* 3-Sulfino-L-alanine => 3-Sulfinylpyruvate. 3-Sulfino-L-alanine + 2-Oxoglutarate <=> 3-Sulfinylpyruvate + L-Glutamate (R02619, EC 2.6.1.1). Catalysed by aspartate aminotransferase, cytoplasmic: got1l1 (122876180), got1 (122883978), 122873532; aspartate aminotransferase, mitochondrial: 122876584.
* Mercaptopyruvate => 3-Mercaptolactate. 3-Mercaptolactate + NAD+ <=> Mercaptopyruvate + NADH + H+ (R03104, EC 1.1.1.27). Catalysed by L-lactate dehydrogenase: ldhba (122871188), ldhbb (122874753), ldha (122875108).
* Mercaptopyruvate => Pyruvate. Mercaptopyruvate + Thioredoxin <=> Hydrogen sulfide + Pyruvate + Thioredoxin disulfide (R03105, EC 2.8.1.2). Catalysed by thiosulfate/3-mercaptopyruvate sulfurtransferase: mpst (122871618).
* L-Cysteine <=> Mercaptopyruvate. L-Cysteine + 2-Oxoglutarate <=> Mercaptopyruvate + Glutamate (R00896, EC 2.6.1.1). Catalysed by aspartate aminotransferase, cytoplasmic: got1l1, got1, 122873532; aspartate aminotransferase, mitochondrial: 122876584.
* L-Cysteate <=> 3-Sulfopyruvate. L-Cysteate + 2-Oxoglutarate <=> 3-Sulfopyruvate + L-Glutamate (R02433, EC 2.6.1.1). Catalysed by aspartate aminotransferase, cytoplasmic: got1l1, got1, 122873532; aspartate aminotransferase, mitochondrial: 122876584.
* L-Cystine => Thiocysteine. L-Cystine + H2O <=> Pyruvate + Ammonia + Thiocysteine (R02408, EC 4.4.1.1, 4.4.1.13). Catalysed by kynurenine---oxoglutarate transaminase / cysteine-S-conjugate beta-lyase / glutamine---phenylpyruvate transaminase: 122877274, kyat1; cystathionine gamma-lyase: 122878378.
* L-Serine => Dehydroalanine. L-Serine <=> Dehydroalanine + H2O (R00590, EC 4.3.1.17). Catalysed by L-serine/L-threonine ammonia-lyase: 122876656, sdsl (122861692).
* O-Phospho-L-serine <=> 3-Phosphonooxypyruvate. O-Phospho-L-serine + 2-Oxoglutarate <=> 3-Phosphonooxypyruvate + L-Glutamate (R04173, EC 2.6.1.52). Catalysed by phosphoserine aminotransferase: psat1 (122876346).
* 3-Phosphonooxypyruvate <=> 3-Phospho-D-glycerate. 3-Phospho-D-glycerate + NAD+ <=> 3-Phosphonooxypyruvate + NADH + H+ (R01513, EC 1.1.1.95). Catalysed by D-3-phosphoglycerate dehydrogenase / 2-oxoglutarate reductase: phgdh (122885922).
* (2R)-3-Sulfolactate <=> 3-Sulfopyruvate. (2R)-3-Sulfolactate + NAD+ <=> 3-Sulfopyruvate + NADH + H+ (R07136, EC 1.1.1.37). Catalysed by malate dehydrogenase: mdh1ab (122884164), 122873126; malate dehydrogenase: mdh2 (122881053).

[Compounds on the reference map, across all species]
S-Adenosyl-L-methionine; S-Adenosyl-L-homocysteine; Pyruvate; L-Alanine; L-Aspartate; Glutathione; Sulfate; L-Serine; L-Methionine; Sulfite; L-Cysteine; 2-Oxobutanoate; L-Homocysteine; 5'-Methylthioadenosine; 3-Phospho-D-glycerate; L-Homoserine; Hydrogen sulfide; Methanethiol; L-Aspartate 4-semialdehyde; L-Cystine; L-Cysteate; 3-Sulfino-L-alanine; D-Cysteine; Mercaptopyruvate; O-Acetyl-L-serine; O-Phospho-L-serine; O-Acetyl-L-homoserine; O-Succinyl-L-homoserine; S-Adenosylmethioninamine; 4-Methylthio-2-oxobutanoic acid; 1-Aminocyclopropane-1-carboxylate; L-Homocystine; Thiocysteine; Dehydroalanine; L-Cystathionine; (S)-2-Aminobutanoate; L-Methionine S-oxide; 4-Phospho-L-aspartate; 5-Methylthio-D-ribose; N-Formylmethionine; 3-Phosphonooxypyruvate; S-Inosyl-L-homocysteine; S-Ribosyl-L-homocysteine; S-Methyl-5-thio-D-ribose 1-phosphate; S-Methyl-5-thio-D-ribulose 1-phosphate; Nicotianamine; Aminoacyl-L-methionine; S-Glutathionyl-L-cysteine; 3-Sulfinylpyruvate; 3-Sulfopyruvate; 3-Mercaptolactate; S-Sulfo-L-cysteine; Ethylene; 3-(Methylthio)propanoate; Sulfur dioxide; 1-Deoxy-D-xylulose 5-phosphate; HSO3-; (S)-3-Sulfolactate; (2R)-3-Sulfolactate; 1,2-Dihydroxy-5-(methylthio)pent-1-en-3-one; 2,3-Diketo-5-methylthiopentyl-1-phosphate; 2-Hydroxy-3-keto-5-methylthiopentenyl-1-phosphate; N-Acyl-L-homoserine lactone; 5'-S-Methyl-5'-thioinosine; gamma-L-Glutamyl-L-2-aminobutyrate; Ophthalmate; S-Methyl-1-thio-D-xylulose 5-phosphate

This pathway is Cysteine and methionine metabolism - Siniperca chuatsi (mandarin fish).
KEGG pathway schu00270
Class: Metabolism > Amino acid metabolism

Cysteine and methionine are sulfur-containing amino acids. Cysteine is synthesized from serine through different pathways in different organism groups. In bacteria and plants, cysteine is converted from serine (via acetylserine) by transfer of hydrogen sulfide. In animals, methionine-derived homocysteine is used as sulfur source and its condensation product with serine (cystathionine) is converted to cysteine. Cysteine is metabolized to pyruvate in multiple routes. Methionine is an essential amino acid, which animals cannot synthesize. In bacteria and plants, methionine is synthesized from aspartate. S-Adenosylmethionine (SAM), synthesized from methionine and ATP, is a methyl group donor in many important transfer reactions including DNA methylation for regulation of gene expression. SAM may also be used to regenerate methionine in the methionine salvage pathway.

[Modules complete in this genome]
* Methionine degradation (M00035)
* Methionine salvage pathway (M00034)
* Cysteine biosynthesis, homocysteine + serine => cysteine (M00338)

[Related pathways]
* Glycolysis / Gluconeogenesis; Alanine, aspartate and glutamate metabolism; Glycine, serine and threonine metabolism; Valine, leucine and isoleucine biosynthesis; Taurine and hypotaurine metabolism; Glutathione metabolism; Pyruvate metabolism; Propanoate metabolism; Pantothenate and CoA biosynthesis; Terpenoid backbone biosynthesis; Sulfur metabolism
